Organism: Legionella micdadei ATCC 33218, genome GCF_000953635.1 (Gammaproteobacteria); 2 of 8 orthologous groups of one pathway present.

- CysH, Phosphoadenylyl sulfate (PAPS) reductase (COG0175; EC 1.8.4.8): LMI_RS12035 (WP_144405781.1, 272 aa)
  [thioredoxin]-disulfide + sulfite + adenosine 3',5'-bisphosphate + 2 H(+) = [thioredoxin]-dithiol + 3'-phosphoadenylyl sulfate
- CysK, Cysteine synthase (COG0031; EC 2.5.1.47): LMI_RS06340 (WP_045099042.1, 355 aa), LMI_RS14125 (WP_045100359.1, 316 aa)
  O-acetyl-L-serine + hydrogen sulfide = L-cysteine + acetate
Not found in this genome: CysN (COG2895), MET3 (COG2046), CysC (COG0529), CysJ (COG0369), CysI (COG0155), CysE (COG1045)

Pathway or system: Cysteine biosynthesis.
